# de novo purine biosynthetic pathway

Organism: Sus scrofa
Source: Rat Genome Database Pathway Ontology annotations
Evidence codes: ISO sequence orthology

De novo purine biosynthesis requires ten enzymatic reactions to produce inosine monophosphate (IMP). Both adenine and guanine are then derived from IMP via several reactions. Purines are synthesized as nucleosides, i.e., as bases attached to ribose. Purines can also be created synthetically.

Genes annotated directly (19):
- ATIC (5-aminoimidazole-4-carboxamide ribonucleotide formyltransferase/IMP cyclohydrolase): ISO PMID:20005278; ISO PMID:9332377
- ADSS1 (adenylosuccinate synthase 1): ISO PMID:10218106
- AK3 (adenylate kinase 3): ISO PMID:16167529
- PAICS (phosphoribosylaminoimidazole carboxylase and phosphoribosylaminoimidazolesuccinocarboxamide synthase): ISO PMID:7742366
- ADSL (adenylosuccinate lyase): ISO PMID:20005278
- AK5 (adenylate kinase 5): ISO PMID:16167529
- AK4 (adenylate kinase 4): ISO PMID:16167529
- PRPS2 (phosphoribosyl pyrophosphate synthetase 2): ISO PMID:20005278
- IMPDH1 (inosine monophosphate dehydrogenase 1): ISO PMID:18295529
- TAF9 (TATA-box binding protein associated factor 9): ISO PMID:16167529
- IMPDH2 (inosine monophosphate dehydrogenase 2): ISO PMID:18295529
- ADSS2 (adenylosuccinate synthase 2): ISO PMID:10218106
- AK1 (adenylate kinase 1): ISO PMID:16167529
- GART (phosphoribosylglycinamide formyltransferase, phosphoribosylglycinamide synthetase, phosphoribosylaminoimidazole synthetase): ISO PMID:12450384
- PRPS1L1 (phosphoribosyl pyrophosphate synthetase 1 like 1): ISO PMID:20005278
- PPAT (phosphoribosyl pyrophosphate amidotransferase): ISO PMID:20005278
- GMPS (guanine monophosphate synthase): ISO PMID:20005278
- PRPS1 (phosphoribosyl pyrophosphate synthetase 1): ISO PMID:20005278
- AK2 (adenylate kinase 2): ISO PMID:16167529

Identifier: PW:0000867
Parent terms: is a purine biosynthetic pathway
